L-histidine biosynthesis in Neotamlana sedimentorum

Class: Amino-acid biosynthesis. Proteins placed by automatic annotation (unreviewed entries).

Sub-pathway: L-histidine from 5-phospho-alpha-D-ribose 1-diphosphate
Step 1 of 9: ATP phosphoribosyltransferase (EC 2.4.2.17). Genes: hisG (PW52_05435, A0A0D7WA74)
  1-(5-phospho-beta-D-ribosyl)-ATP + diphosphate = 5-phospho-alpha-D-ribose 1-diphosphate + ATP [RHEA:18473]
Step 3 of 9: phosphoribosyl-AMP cyclohydrolase (EC 3.5.4.19); phosphoribosyl-ATP diphosphatase (EC 3.6.1.31). Genes: hisI (PW52_05470, A0A0D7WBK5)
  1-(5-phospho-beta-D-ribosyl)-5'-AMP + H2O = 1-(5-phospho-beta-D-ribosyl)-5-[(5-phospho-beta-D-ribosylamino)methylideneamino]imidazole-4-carboxamide [RHEA:20049]
  1-(5-phospho-beta-D-ribosyl)-ATP + H2O = 1-(5-phospho-beta-D-ribosyl)-5'-AMP + diphosphate + H(+) [RHEA:22828]
Step 4 of 9: 1-(5-phosphoribosyl)-5-[(5-phosphoribosylamino)methylideneamino]imidazole-4-carboxamide isomerase (EC 5.3.1.16). Genes: hisA (PW52_05460, A0A0D7WA79)
  1-(5-phospho-beta-D-ribosyl)-5-[(5-phospho-beta-D-ribosylamino)methylideneamino]imidazole-4-carboxamide = 5-[(5-phospho-1-deoxy-D-ribulos-1-ylimino)methylamino]-1-(5-phospho-beta-D-ribosyl)imidazole-4-carboxamide [RHEA:15469]
Step 5 of 9: imidazole glycerol-phosphate synthase (EC 4.3.2.10). Genes: hisF (PW52_05465, A0A0D7WE97)
  5-[(5-phospho-1-deoxy-D-ribulos-1-ylimino)methylamino]-1-(5-phospho-beta-D-ribosyl)imidazole-4-carboxamide + L-glutamine = D-erythro-1-(imidazol-4-yl)glycerol 3-phosphate + 5-amino-1-(5-phospho-beta-D-ribosyl)imidazole-4-carboxamide + L-glutamate + H(+) [RHEA:24793]
Step 5 of 9: imidazole glycerol-phosphate synthase (EC 4.3.2.10); glutaminase (EC 3.5.1.2). Genes: hisH (PW52_05455, A0A0D7WA81)
  5-[(5-phospho-1-deoxy-D-ribulos-1-ylimino)methylamino]-1-(5-phospho-beta-D-ribosyl)imidazole-4-carboxamide + L-glutamine = D-erythro-1-(imidazol-4-yl)glycerol 3-phosphate + 5-amino-1-(5-phospho-beta-D-ribosyl)imidazole-4-carboxamide + L-glutamate + H(+) [RHEA:24793]
  L-glutamine + H2O = L-glutamate + NH4(+) [RHEA:15889]
Step 6 of 9: imidazoleglycerol-phosphate dehydratase (EC 4.2.1.19); histidinol-phosphatase (EC 3.1.3.15). Genes: hisB (PW52_05450, A0A0D7WAE5)
  D-erythro-1-(imidazol-4-yl)glycerol 3-phosphate = 3-(imidazol-4-yl)-2-oxopropyl phosphate + H2O [RHEA:11040]
  L-histidinol phosphate + H2O = L-histidinol + phosphate [RHEA:14465]
Step 7 of 9: histidinol-phosphate transaminase (EC 2.6.1.9). Genes: hisC (PW52_05445, A0A0D7WBJ9)
  L-histidinol phosphate + 2-oxoglutarate = 3-(imidazol-4-yl)-2-oxopropyl phosphate + L-glutamate [RHEA:23744]
Step 9 of 9: histidinol dehydrogenase (EC 1.1.1.23). Genes: hisD (PW52_05440, A0A0D7WE92)
  L-histidinol + 2 NAD(+) + H2O = L-histidine + 2 NADH + 3 H(+) [RHEA:20641]
